Arginine and proline metabolism - Bacteroides stercoris
KEGG pathway bste00330
Organism: Bacteroides stercoris (Prokaryotes > Bacteria > Bacteroidota > Bacteroides)
Projected from a reference pathway through KEGG orthologs, so not all of it need apply to this organism.
Class: Metabolism > Amino acid metabolism

## Proline biosynthesis, glutamate => proline (module M00015, complete in this genome)
(1) L-Glutamate => L-Glutamyl 5-phosphate. ATP + L-Glutamate <=> ADP + L-Glutamyl 5-phosphate (R00239, EC 2.7.2.11). Catalysed by glutamate 5-kinase: proB (K6V31_12100).
(2) L-Glutamyl 5-phosphate => L-Glutamate 5-semialdehyde. L-Glutamate 5-semialdehyde + Orthophosphate + NADP+ <=> L-Glutamyl 5-phosphate + NADPH + H+ (R03313, EC 1.2.1.41). Catalysed by glutamate-5-semialdehyde dehydrogenase: K6V31_12095.
(3) L-Glutamate 5-semialdehyde <=> (S)-1-Pyrroline-5-carboxylate. L-Glutamate 5-semialdehyde <=> (S)-1-Pyrroline-5-carboxylate + H2O (R03314). Non-enzymatic.
(4) (S)-1-Pyrroline-5-carboxylate <=> L-Proline. L-Proline + NADP+ <=> (S)-1-Pyrroline-5-carboxylate + NADPH + H+ (R01251, EC 1.5.1.2). Catalysed by pyrroline-5-carboxylate reductase: proC (K6V31_12205).

## Further reactions
* L-Arginine => Agmatine. L-Arginine <=> Agmatine + CO2 (R00566, EC 4.1.1.19). Catalysed by arginine decarboxylase: speA (K6V31_11365).
* (S)-1-Pyrroline-5-carboxylate <=> L-Proline. L-Proline + NAD+ <=> (S)-1-Pyrroline-5-carboxylate + NADH + H+ (R01248, EC 1.5.1.2). Catalysed by pyrroline-5-carboxylate reductase: proC.
* N-Carbamoylputrescine => Putrescine. N-Carbamoylputrescine + H2O <=> Putrescine + CO2 + Ammonia (R01152, EC 3.5.1.53). Catalysed by N-carbamoylputrescine amidase: K6V31_03170.
* Putrescine => N-Acetylputrescine. Acetyl-CoA + Putrescine <=> CoA + N-Acetylputrescine (R01154, EC 2.3.1.57). Catalysed by diamine N-acetyltransferase: K6V31_01985.
* Agmatine => N1-[(S)-3-amino-3-carboxypropyl]agmatine. N1-[(S)-3-amino-3-carboxypropyl]agmatine + NADP+ + H2O <=> Agmatine + L-Aspartate 4-semialdehyde + NADPH + H+ (R13291, EC 1.5.1.55). Catalysed by carboxyaminopropylagmatine dehydrogenase: K6V31_05610.
* N1-[(S)-3-amino-3-carboxypropyl]agmatine => N1-(3-Aminopropyl)agmatine. N1-[(S)-3-amino-3-carboxypropyl]agmatine <=> N1-(3-Aminopropyl)agmatine + CO2 (R13284, EC 4.1.1.127). Catalysed by carboxyaminopropylagmatine decarboxylase: nspC (K6V31_01930).
* L-1-Pyrroline-3-hydroxy-5-carboxylate => Hydroxyproline. Hydroxyproline + NAD+ <=> L-1-Pyrroline-3-hydroxy-5-carboxylate + NADH + H+ (R03291, EC 1.5.1.2). Catalysed by pyrroline-5-carboxylate reductase: proC.
* L-1-Pyrroline-3-hydroxy-5-carboxylate => Hydroxyproline. Hydroxyproline + NADP+ <=> L-1-Pyrroline-3-hydroxy-5-carboxylate + NADPH + H+ (R03293, EC 1.5.1.2). Catalysed by pyrroline-5-carboxylate reductase: proC.
* L-erythro-4-Hydroxyglutamate => (4R)-4-Hydroxy-2-oxoglutarate. L-erythro-4-Hydroxyglutamate + 2-Oxoglutarate <=> (4R)-4-Hydroxy-2-oxoglutarate + L-Glutamate (R05052, EC 2.6.1.1). Catalysed by aspartate aminotransferase: K6V31_03970, K6V31_12640.

## Modules complete in this genome
* Proline biosynthesis, glutamate => proline (M00015)
